Pathway: Apelin signaling pathway - Alligator sinensis (Chinese alligator)
KEGG pathway asn04371
Organism: Alligator sinensis (Chinese alligator) (Eukaryotes > Animals > Reptiles > Crocodylia)
Projected from a reference pathway through KEGG orthologs, so not all of it need apply to this organism.
Class: Environmental Information Processing > Signal transduction

Apelin is an endogenous peptide capable of binding the apelin receptor (APJ), which was originally described as an orphan G-protein-coupled receptor. Apelin and APJ are widely expressed in various tissues and organ systems. They are implicated in different key physiological processes such as angiogenesis, cardiovascular functions, cell proliferation and energy metabolism regulation. On the other hand, this ligand receptor couple is also involved in several pathologies including diabetes, obesity, cardiovascular disease and cancer.

Interactions and regulation (reference wiring, genes placed by orthology):
- The complex of NOTCH3 + JAG1 induces expression of CCND1.
- APLN/APELA activates APLNR.
- APLN/APELA represses expression of TGFBR1 and 102369661 [SERPINE1].
- APLNR binds GNAI2 group (GNAI2, GNAI3, GNAI1, GNB1, GNB4, GNB5, GNG2, GNG4, GNG5, GNG7, GNG12, GNG13, GNGT2, 102385776 [GNG10], 102372061 [GNG11]), GNB1 group (GNB1, GNB4, GNB5, GNG2, GNG4, GNG5, GNG7, GNG12, GNG13, GNGT2, 102388376 [GNAQ], 102385776 [GNG10], 102372061 [GNG11]) and GNA13 group (GNA13, GNB1, GNB4, GNB5, GNG2, GNG4, GNG5, GNG7, GNG12, GNG13, GNGT2, 102385776 [GNG10], 102372061 [GNG11]).
- APLNR indirectly induces expression of PIK3C3/PIK3R4.
- GNAI2 group activates PIK3CG/PIK3R5/PIK3R6 and PRKCE.
- GNAI2 group inhibits ADCY1 group (ADCY1, ADCY2, ADCY3, ADCY4, ADCY6, ADCY7, ADCY8, ADCY9, ADCY10, 102387635 [ADCY5], 102370673 [ADCY9]).
- PRKCE activates HRAS group (HRAS, KRAS, NRAS, RRAS2, RRAS, MRAS, 112547860 [KRAS]), SLC9A1 and MYLK2 group (MYLK2, MYLK3, MYLK, MYLK4, 102387857 [MYLK]).
- MYLK2 group activates MYL2/MYL3/MYL4 by phosphorylation.
- HRAS group activates RAF1.
- RAF1 activates MAP2K1/MAP2K2 by phosphorylation.
- MAP2K1/MAP2K2 activates MAPK1/102375250 [ERK] by phosphorylation.
- MAPK1/102375250 [ERK] activates RPS6KB2/RPS6KB1 by phosphorylation.
- MAPK1/102375250 [ERK] activates SLC9A1.
- RPS6KB2/RPS6KB1 activates RPS6.
- ADCY1 group activates 3',5'-Cyclic AMP.
- 3',5'-Cyclic AMP activates PRKACA/PRKACB.
- PRKACA/PRKACB activates LIPE by phosphorylation.
- PIK3CG/PIK3R5/PIK3R6 acts indirectly on AKT1/AKT2/AKT3 (phosphorylation).
- AKT1/AKT2/AKT3 activates NOS1/NOS2/NOS3, MAPK1/102375250 [ERK] and PDE3B by phosphorylation.
- AKT1/AKT2/AKT3 indirectly activates MTOR.
- NOS1/NOS2/NOS3 activates Nitric oxide.
- MTOR activates RPS6KB2/RPS6KB1 by phosphorylation.
- MAPK1/102375250 [ERK] activates RPS6KB2/RPS6KB1.
- MAPK1/102375250 [ERK] induces expression of JAG1.
- JAG1 binds NOTCH3.
- PDE3B inhibits 3',5'-Cyclic AMP.
- GNB1 group activates PRKAA2 group (PRKAA2, PRKAA1, PRKAB1, PRKAB2, PRKAG3, PRKAG2, PRKAG1), HRAS group and PLCB3 group (PLCB3, PLCB4, PLCB2, PLCB1).
- PLCB3 group activates D-myo-Inositol 1,4,5-trisphosphate and Diacylglycerol.
- Diacylglycerol activates PRKCE.
- D-myo-Inositol 1,4,5-trisphosphate activates ITPR1/ITPR3/102379727 [ITPR2] and RYR1/RYR2/RYR3.
- RYR1/RYR2/RYR3 activates Calcium cation.
- Calcium cation activates CALML6 group (CALML6, CALM2, CALM3, CALM1, CALML4, 102369688 [CALM]).
- CALML6 group activates MYLK2 group and NOS1/NOS2/NOS3.
- PRKAA2 group induces expression of PLIN1.
- PRKAA2 group indirectly induces expression of PPARGC1A and KLF2.
- PRKAA2 group indirectly represses expression of SPHK2/SPHK1.
- PPARGC1A induces expression of NRF1 and TFAM.
- KLF2 induces expression of NOS1/NOS2/NOS3.
- SPHK2/SPHK1 activates Sphingosine 1-phosphate.
- PIK3C3/PIK3R4 binds BECN1.
- BECN1 activates MAP1LC3C group (MAP1LC3C, MAP1LC3A, MAP1LC3B, 102377513 [MAP1LC], 102388014 [MAP1LC]).
- GNA13 group indirectly activates CAMK4/102377785 [CAMK4].
- CAMK4/102377785 [CAMK4] inhibits HDAC4/HDAC5 by phosphorylation.
- HDAC4/HDAC5 represses expression of MEF2A group (MEF2A, MEF2B, MEF2C, MEF2D).
- MEF2A group induces expression of KLF2.
- TGFBR1 activates SMAD2/SMAD3.
- SMAD2/SMAD3 binds SMAD4/102373921 [SMAD4].
- 102369661 [SERPINE1] inhibits PLAT.
- PLAT inhibits Fibrin.
- The complex of SMAD4/102373921 [SMAD4] + SMAD2/SMAD3 induces expression of SPHK2/SPHK1, ACTA2 and CCN2/102371210 [CTGF].
- The complex of SMAD4/102373921 [SMAD4] + SMAD2/SMAD3 represses expression of CDH1.
- AGTR1 activates 102369661 [SERPINE1].

Genes:
- MYLK2 (102369318): myosin light chain kinase 2, skeletal/cardiac muscle [K00907; EC 2.7.11.18]
- MYLK3 (102371849): myosin light chain kinase 3 isoform X1 [K00907; EC 2.7.11.18]
- MYLK (102381743): myosin light chain kinase, smooth muscle isoform X3 [K00907; EC 2.7.11.18]
- MYLK4 (102384108): myosin light chain kinase family member 4 isoform X1 [K00907; EC 2.7.11.18]
- 102387857: myosin light chain kinase, smooth muscle-like isoform X1 [K00907; EC 2.7.11.18]
- PIK3C3 (102374393): phosphatidylinositol 3-kinase catalytic subunit type 3 isoform X2 [K00914; EC 2.7.1.137]
- PLAT (102369638): tissue-type plasminogen activator [K01343; EC 3.4.21.68]
- CALML6 (102369607): calmodulin-like protein 6 isoform X1 [K02183]
- 102369688: calmodulin-alpha-like [K02183]
- CALM2 (102373272): calmodulin-2 [K02183]
- CALM3 (102374592): calmodulin-3 [K02183]
- CALM1 (102381160): calmodulin-1 [K02183]
- CALML4 (102381186): calmodulin-like protein 4 isoform X1 [K02183]
- HRAS (102380807): GTPase HRas [K02833]
- RPS6 (102382192): 40S ribosomal protein S6 [K02991]
- 102369661: plasminogen activator inhibitor 1 [K03982]
- AGTR1 (102369755): type-1 angiotensin II receptor [K04166]
- APLNR (102383242): apelin receptor [K04174]
- PRKACA (102369602): cAMP-dependent protein kinase catalytic subunit alpha isoform X1 [K04345; EC 2.7.11.11]
- PRKACB (102373080): cAMP-dependent protein kinase catalytic subunit beta isoform X2 [K04345; EC 2.7.11.11]
- GNG12 (102371926): guanine nucleotide-binding protein G(I)\/G(S)\/G(O) subunit gamma-12 [K04347]
- RAF1 (102374398): RAF proto-oncogene serine/threonine-protein kinase isoform X1 [K04366; EC 2.7.11.1]
- MAP2K1 (102373880): dual specificity mitogen-activated protein kinase kinase 1 [K04368; EC 2.7.12.2]
- MAP2K2 (102375508): dual specificity mitogen-activated protein kinase kinase 2 [K04369; EC 2.7.12.2]
- 102375250: glycogen synthase kinase-3 alpha-like [K04371; EC 2.7.11.24]
- MAPK1 (102376690): mitogen-activated protein kinase 1 [K04371; EC 2.7.11.24]
- MEF2C (102379600): myocyte-specific enhancer factor 2C isoform X1 [K04454]
- AKT1 (102372104): RAC-alpha serine/threonine-protein kinase isoform X1 [K04456; EC 2.7.11.1]
- AKT2 (102388207): RAC-beta serine/threonine-protein kinase [K04456; EC 2.7.11.1]
- AKT3 (102388514): RAC-gamma serine/threonine-protein kinase isoform X2 [K04456; EC 2.7.11.1]
- SMAD2 (102370509): mothers against decapentaplegic homolog 2 isoform X1 [K04500]
- 102373921: mothers against decapentaplegic homolog 4 [K04501]
- SMAD4 (102375399): mothers against decapentaplegic homolog 4 [K04501]
- CCND1 (102378816): G1/S-specific cyclin-D1 [K04503]
- GNB1 (102378181): guanine nucleotide-binding protein G(I)\/G(S)\/G(T) subunit beta-1 [K04536]
- GNB4 (102386725): guanine nucleotide-binding protein subunit beta-4 [K04538]
- GNB5 (102381699): guanine nucleotide-binding protein subunit beta-5 isoform X1 [K04539]
- GNG4 (102374121): guanine nucleotide-binding protein G(I)/G(S)/G(O) subunit gamma-4 [K04541]
- GNG5 (106722541): guanine nucleotide-binding protein G(I)\/G(S)\/G(O) subunit gamma-5 [K04542]
- GNG7 (102374455): guanine nucleotide-binding protein G(I)\/G(S)\/G(O) subunit gamma-7 [K04543]
- 102385776: guanine nucleotide-binding protein G(I)/G(S)/G(O) subunit gamma-10 [K04545]
- 102372061: guanine nucleotide-binding protein G(I)/G(S)/G(O) subunit gamma-11 [K04546]
- GNG13 (102383701): guanine nucleotide-binding protein G(I)/G(S)/G(O) subunit gamma-13 [K04547]
- GNGT2 (102371128): guanine nucleotide-binding protein G(I)/G(S)/G(O) subunit gamma-T2 [K04549]
- GNAI2 (102377099): guanine nucleotide-binding protein G(i) subunit alpha-2 [K04630]
- GNAI3 (102379966): guanine nucleotide-binding protein G(k) subunit alpha [K04630]
- GNAI1 (102383800): guanine nucleotide-binding protein G(i) subunit alpha-1 [K04630]
- 102388376: guanine nucleotide-binding protein G(q) subunit alpha isoform X1 [K04634]
- GNA13 (102376261): guanine nucleotide-binding protein subunit alpha-13 [K04639]
- TGFBR1 (102370778): TGF-beta receptor type-1 [K04674; EC 2.7.11.30]
- RPS6KB2 (102370189): ribosomal protein S6 kinase beta-2 isoform X1 [K04688; EC 2.7.11.1]
- RPS6KB1 (102387892): ribosomal protein S6 kinase beta-1 isoform X1 [K04688; EC 2.7.11.1]
- SPHK2 (102374989): sphingosine kinase 2 [K04718; EC 2.7.1.91]
- SPHK1 (102385258): sphingosine kinase 1 [K04718; EC 2.7.1.91]
- ITPR1 (102379206): inositol 1,4,5-trisphosphate receptor type 1 isoform X2 [K04958]
- 102379727: inositol 1,4,5-trisphosphate receptor type 2 [K04959]
- ITPR3 (102381395): LOW QUALITY PROTEIN: inositol 1,4,5-trisphosphate receptor type 3 [K04960]
- RYR1 (102379620): LOW QUALITY PROTEIN: ryanodine receptor 1 [K04961]
- RYR2 (102379736): ryanodine receptor 2 [K04962]
- RYR3 (102380078): ryanodine receptor 3 [K04963]
- APLN (102384532): apelin [K05225]
- CDH1 (102380182): cadherin-1 isoform X1 [K05689]
- SLC9A1 (102370779): sodium\/hydrogen exchanger 1 [K05742]
- SLC8A1 (102375215): sodium\/calcium exchanger 1 isoform X1 [K05849]
- SLC8A3 (102377891): sodium\/calcium exchanger 3 isoform X1 [K05849]
- 102380840: sodium\/calcium exchanger 2 [K05849]
- PLCB3 (102371353): 1-phosphatidylinositol 4,5-bisphosphate phosphodiesterase beta-3 [K05858; EC 3.1.4.11]
- PLCB4 (102379390): 1-phosphatidylinositol 4,5-bisphosphate phosphodiesterase beta-4 isoform X4 [K05858; EC 3.1.4.11]
- PLCB2 (102381048): 1-phosphatidylinositol 4,5-bisphosphate phosphodiesterase beta-2 isoform X1 [K05858; EC 3.1.4.11]
- PLCB1 (102381939): 1-phosphatidylinositol 4,5-bisphosphate phosphodiesterase beta-1 isoform X1 [K05858; EC 3.1.4.11]
- CAMK4 (102370467): calcium/calmodulin-dependent protein kinase type IV [K05869; EC 2.7.11.17]
- 102377785: calcium/calmodulin-dependent protein kinase type IV-like [K05869; EC 2.7.11.17]
- JAG1 (102381007): jagged-1 [K06052]
- SPP1 (102379819): secreted phosphoprotein 1 [K06250]
- 102371210: connective tissue growth factor-like [K06827]
- CCN2 (102379948): connective tissue growth factor [K06827]
- LIPE (102386893): LOW QUALITY PROTEIN: hormone-sensitive lipase [K07188; EC 3.1.1.79]
- PRKAA2 (102374152): 5'-AMP-activated protein kinase catalytic subunit alpha-2 [K07198; EC 2.7.11.31]
- PRKAA1 (102375567): 5'-AMP-activated protein kinase catalytic subunit alpha-1 isoform X1 [K07198; EC 2.7.11.31]
- PRKAB1 (102382402): 5'-AMP-activated protein kinase, regulatory beta subunit [K07199]
- PRKAB2 (102383969): 5'-AMP-activated protein kinase, regulatory beta subunit [K07199]
- PRKAG3 (102377007): 5'-AMP-activated protein kinase, regulatory gamma subunit [K07200]
- PRKAG2 (102381631): 5'-AMP-activated protein kinase, regulatory gamma subunit [K07200]
- PRKAG1 (102383827): 5'-AMP-activated protein kinase, regulatory gamma subunit [K07200]
- PPARGC1A (102370719): peroxisome proliferator-activated receptor gamma coactivator 1-alpha isoform X1 [K07202]
- MTOR (102372197): serine/threonine-protein kinase mTOR isoform X2 [K07203; EC 2.7.11.1]
- GNG2 (102383542): guanine nucleotide-binding protein G(I)\/G(S)\/G(O) subunit gamma-2 isoform X2 [K07826]
- KRAS (102373235): GTPase KRas [K07827]
- 112547860: GTPase HRas-like [K07827]
- NRAS (102382019): GTPase NRas [K07828]
- RRAS2 (102371276): ras-related protein R-Ras2 isoform X1 [K07830]
- RRAS (102381265): ras-related protein R-Ras isoform X2 [K07830]
- MRAS (102376534): ras-related protein M-Ras isoform X1 [K07831]
- ADCY1 (102372645): adenylate cyclase type 1 [K08041; EC 4.6.1.1]
- ADCY2 (102383838): LOW QUALITY PROTEIN: adenylate cyclase type 2 [K08042; EC 4.6.1.1]
- ADCY3 (102374249): adenylate cyclase type 3 isoform X2 [K08043; EC 4.6.1.1]
- ADCY4 (102385636): LOW QUALITY PROTEIN: adenylate cyclase type 4 [K08044; EC 4.6.1.1]
- 102387635: adenylate cyclase type 5 [K08045; EC 4.6.1.1]
- ADCY6 (102388125): adenylate cyclase type 6 isoform X1 [K08046; EC 4.6.1.1]
- ADCY7 (102368976): adenylate cyclase type 7 [K08047; EC 4.6.1.1]
- ADCY8 (102369910): adenylate cyclase type 8 [K08048; EC 4.6.1.1]
- 102370673: adenylate cyclase type 9-like [K08049; EC 4.6.1.1]
- ADCY9 (102373860): adenylate cyclase type 9 isoform X3 [K08049; EC 4.6.1.1]
- PIK3R4 (102371712): phosphoinositide 3-kinase regulatory subunit 4 isoform X2 [K08333; EC 2.7.11.1]
- BECN1 (102382555): beclin-1 isoform X1 [K08334]
- PLIN1 (102384788): perilipin-1 [K08768]
- MEF2A (102387166): myocyte-specific enhancer factor 2A isoform X3 [K09260]
- MEF2B (102373911): myocyte-specific enhancer factor 2B isoform X1 [K09261]
- MEF2D (102384805): myocyte-specific enhancer factor 2D isoform X1 [K09262]
- MYL2 (102375176): myosin regulatory light chain 2, ventricular\/cardiac muscle isoform [K10351]
- MAP1LC3C (102369726): microtubule-associated proteins 1A/1B light chain 3C [K10435]
- 102377513: microtubule-associated proteins 1A/1B light chain 3C-like [K10435]
- MAP1LC3A (102377782): microtubule-associated proteins 1A/1B light chain 3A [K10435]
- MAP1LC3B (102381056): microtubule-associated proteins 1A/1B light chain 3B isoform X1 [K10435]
- 102388014: microtubule-associated proteins 1A/1B light chain 3C-like [K10435]
- ADCY10 (102375844): adenylate cyclase type 10 [K11265; EC 4.6.1.1]
- HDAC4 (102379663): histone deacetylase 4 isoform X2 [K11406; EC 3.5.1.98]
- HDAC5 (102380966): histone deacetylase 5 isoform X1 [K11406; EC 3.5.1.98]
- TFAM (102376972): transcription factor A, mitochondrial isoform X1 [K11830]
- NRF1 (102379859): nuclear respiratory factor 1 isoform X1 [K11831]
- ACTA2 (102372571): actin, aortic smooth muscle [K12313]
- MYL3 (102376376): myosin light chain 3 [K12749]
- MYL4 (102376762): myosin light chain 4 [K12750]
- NOS1 (102380334): nitric oxide synthase, brain isoform X1 [K13240; EC 1.14.13.39]
- NOS2 (102375419): nitric oxide synthase, inducible [K13241; EC 1.14.13.39]
- NOS3 (102381196): nitric oxide synthase, endothelial [K13242; EC 1.14.13.39]
- PDE3B (102368588): cGMP-inhibited 3',5'-cyclic phosphodiesterase B isoform X1 [K13296; EC 3.1.4.17]
- KLF2 (102380575): Krueppel-like factor 2 [K17845]
- PRKCE (102368989): protein kinase C epsilon type isoform X2 [K18050; EC 2.7.11.13]
- NOTCH3 (102381093): Notch 3 [K20995]
- PIK3CG (102381149): phosphatidylinositol 4,5-bisphosphate 3-kinase catalytic subunit gamma isoform isoform X1 [K21289; EC 2.7.1.153]
- PIK3R5 (102375158): LOW QUALITY PROTEIN: phosphoinositide 3-kinase regulatory subunit 5 [K21290]
- PIK3R6 (102376480): phosphoinositide 3-kinase regulatory subunit 6 isoform X1 [K21290]
- SMAD3 (102379863): mothers against decapentaplegic homolog 3 isoform X1 [K23605]
- APELA (106722032): apelin receptor early endogenous ligand [K25355]
